Murein Recycling in Desulfovibrio fairfieldensis CCUG 45958
Subsystem of EMBL GEMs Desulfovibrio fairfieldensis CCUG 45958, a genome-scale metabolic model of Desulfovibrio fairfieldensis CCUG 45958. It holds 11 reactions and 11 genes.
The model file names no subsystems; reactions are grouped by the subsystem or pathway that their identifiers have in BiGG, VMH, KEGG or MetaCyc, so a group may be only a fragment of its pathway.

1. Murein D,D-endopeptidase (murein4px4px4p) (periplasm)
   H2O + Three disacharide linked murein units (tetrapeptide crosslinked tetrapeptide (A2pm->D-ala) & tetrapeptide corsslinked tetrapeptide (A2pm->D-ala)) (middle of chain) => Three disacharide linked murein units (tetrapeptide crosslinked tetrapeptide (A2pm->D-ala), one uncrosslinked tetrapaptide) (middle of chain)  (periplasm)

2. Murein lytic transglycosylase (murein4px4p4p) (periplasm)
   Three disacharide linked murein units (tetrapeptide crosslinked tetrapeptide (A2pm->D-ala), one uncrosslinked tetrapaptide) (middle of chain) => N-Acetyl-D-glucosamine(anhydrous)N-Acetylmuramyl-tetrapeptide + Two disacharide linked murein units, tetrapeptide corsslinked tetrapeptide (A2pm->D-ala) (middle of chain)  (periplasm)
   Genes: WP_062251174.1 or WP_062251248.1 or WP_062251566.1 or WP_083522059.1

3. N-Acetyl-D-glucosamine(anhydrous)N-Acetylmuramyl-tetrapeptide amidase (periplasm)
   N-Acetyl-D-glucosamine(anhydrous)N-Acetylmuramyl-tetrapeptide + H2O => L-alanine-D-glutamate-meso-2,6-diaminoheptanedioate-D-alanine + N-Acetyl-D-glucosamine(anhydrous)N-Acetylmuramic acid  (periplasm)
   Genes: WP_062251594.1 or WP_062253033.1

4. Tetrapeptide L,D-carboxypeptidase (periplasm)
   L-alanine-D-glutamate-meso-2,6-diaminoheptanedioate-D-alanine + H2O => L-alanine-D-glutamate-meso-2,6-diaminoheptanedioate + D-Alanine  (periplasm)

5. Murein D,D-endopeptidase (murein4px4p) (periplasm)
   H2O + Two disacharide linked murein units, tetrapeptide corsslinked tetrapeptide (A2pm->D-ala) (middle of chain) => Two linked disacharide tetrapeptide murein units (uncrosslinked, middle of chain)  (periplasm)

6. Murein lytic transglycosylase (murein4p4p) (periplasm)
   Two linked disacharide tetrapeptide murein units (uncrosslinked, middle of chain) => 2 N-Acetyl-D-glucosamine(anhydrous)N-Acetylmuramyl-tetrapeptide  (periplasm)
   Genes: WP_062251174.1 or WP_062251248.1 or WP_062251566.1 or WP_083522059.1

7. Murein L,D-endopeptidase (murein3px3p) (periplasm)
   H2O + Two disacharide linked murein units, tripeptide crosslinked tripeptide (A2pm->A2pm) (middle of chain) => Two linked disacharide tripeptide murein units (uncrosslinked, middle of chain)  (periplasm)
   Genes: WP_062251955.1 or WP_062252008.1 or WP_062252080.1 or WP_062253364.1 or WP_062253953.1

8. Murein lytic transglycosylase (murein3p3p) (periplasm)
   Two linked disacharide tripeptide murein units (uncrosslinked, middle of chain) => 2 N-Acetyl-D-glucosamine(anhydrous)N-Acetylmuramyl-tripeptide  (periplasm)
   Genes: WP_062251174.1 or WP_062251248.1 or WP_062251566.1 or WP_083522059.1

9. N-Acetyl-D-glucosamine(anhydrous)N-Acetylmuramyl-tripeptide amidase (periplasm)
   N-Acetyl-D-glucosamine(anhydrous)N-Acetylmuramyl-tripeptide + H2O => L-alanine-D-glutamate-meso-2,6-diaminoheptanedioate + N-Acetyl-D-glucosamine(anhydrous)N-Acetylmuramic acid  (periplasm)
   Genes: WP_062251594.1 or WP_062253033.1

10. Murein L,D-endopeptidase (murein5px3p) (periplasm)
   H2O + Two disacharide linked murein units, pentapeptide corsslinked tripeptide (A2pm->A2pm) (middle of chain) => Two linked disacharide pentapeptide and tripeptide murein units (uncrosslinked, middle of chain)  (periplasm)
   Genes: WP_062251955.1 or WP_062252008.1 or WP_062252080.1 or WP_062253364.1 or WP_062253953.1

11. Murein lytic transglycosylase (murein4p3p) (periplasm)
   Two linked disacharide tetrapeptide and tripeptide murein units (uncrosslinked, middle of chain) => N-Acetyl-D-glucosamine(anhydrous)N-Acetylmuramyl-tripeptide + N-Acetyl-D-glucosamine(anhydrous)N-Acetylmuramyl-tetrapeptide  (periplasm)
   Genes: WP_062251174.1 or WP_062251248.1 or WP_062251566.1 or WP_083522059.1

Genes: WP_062251594.1, WP_062253033.1, WP_062251955.1, WP_062252008.1, WP_062252080.1, WP_062253364.1, WP_062253953.1, WP_062251174.1, WP_062251248.1, WP_062251566.1, WP_083522059.1